A KEGG organism pathway
Organism: Eutrema salsugineum (saltwater cress) (Eukaryotes > Plants > Eudicots > Mustard family)
Projected from a reference pathway through KEGG orthologs, so not all of it need apply to this organism.

[Interactions and regulation (reference wiring, genes placed by orthology)]
  EUTSA_v10004176mg [iscS] activates EUTSA_v10007910mg [TST]/EUTSA_v10018699mg [TST].
  EUTSA_v10007910mg [TST]/EUTSA_v10018699mg [TST] activates EUTSA_v10013463mg [MOCS3].
  EUTSA_v10018770mg [CTU1] activates EUTSA_v10025158mg [CTU2].
  EUTSA_v10004176mg [iscS] activates EUTSA_v10013463mg [MOCS3].
  EUTSA_v10001692mg [URM1] activates EUTSA_v10013463mg [MOCS3].
  EUTSA_v10001567mg [MOCS2B] binds EUTSA_v10013463mg [MOCS3] and EUTSA_v10029346mg [MOCS2A].

[Genes]
  EUTSA_v10004176mg: hypothetical protein [K04487; EC 2.8.1.7]
  EUTSA_v10007910mg: hypothetical protein [K01011; EC 2.8.1.1, 2.8.1.2]
  EUTSA_v10018699mg: hypothetical protein [K01011; EC 2.8.1.1, 2.8.1.2]
  EUTSA_v10001692mg: hypothetical protein [K12161]
  EUTSA_v10013463mg: hypothetical protein [K11996; EC 2.7.7.80, 2.8.1.11]
  EUTSA_v10018770mg: hypothetical protein [K14168; EC 2.7.7.-]
  EUTSA_v10025158mg: hypothetical protein [K14169]
  EUTSA_v10029346mg: hypothetical protein [K21232]
  EUTSA_v10001567mg: hypothetical protein [K03635; EC 2.8.1.12]
  EUTSA_v10016791mg: hypothetical protein [K03639; EC 4.1.99.22]
  EUTSA_v10008544mg: hypothetical protein [K03637; EC 4.6.1.17]

The pathway described above: Sulfur relay system - Eutrema salsugineum (saltwater cress)
KEGG pathway eus04122
Class: Genetic Information Processing > Folding, sorting and degradation
